CDP-diacylglycerol biosynthesis in Vescimonas fastidiosa

Class: Phospholipid metabolism. Proteins placed by automatic annotation (unreviewed entries).

Sub-pathway: CDP-diacylglycerol from sn-glycerol 3-phosphate
Step 3 of 3: phosphatidate cytidylyltransferase (EC 2.7.7.41). Genes: cdsA (MM35RIKEN_08110, A0A810PP96), MM35RIKEN_02050 (A0A810PZU7)
  a 1,2-diacyl-sn-glycero-3-phosphate + CTP + H(+) = a CDP-1,2-diacyl-sn-glycerol + diphosphate [RHEA:16229]
